Nucleotide-sugar metabolism in Salmonella bongori serovar 66:z41:- str. SA19983605

Class: Carbohydrate metabolism. Proteins placed by automatic annotation (unreviewed entries).

Member: UTP--glucose-1-phosphate uridylyltransferase (EC 2.7.7.9). Genes: galF (LFZ56_08140, A0A248K817)
  alpha-D-glucose 1-phosphate + UTP + H(+) = UDP-alpha-D-glucose + diphosphate [RHEA:19889]
